UMP biosynthesis via de novo pathway in Dielma fastidiosa

Class: Pyrimidine metabolism. Proteins placed by automatic annotation (unreviewed entries).

Sub-pathway: (S)-dihydroorotate from bicarbonate
Step 1 of 3: carbamoyl-phosphate synthase (glutamine-hydrolyzing) (EC 6.3.5.5); glutaminase (EC 3.5.1.2). Genes: carA (DES51_109125, A0A318KJ34)
  hydrogencarbonate + L-glutamine + 2 ATP + H2O = carbamoyl phosphate + L-glutamate + 2 ADP + phosphate + 2 H(+) [RHEA:18633]
  L-glutamine + H2O = L-glutamate + NH4(+) [RHEA:15889]
Step 1 of 3: carbamoyl-phosphate synthase (glutamine-hydrolyzing) (EC 6.3.5.5); carbamoyl-phosphate synthase (ammonia) (EC 6.3.4.16). Genes: carB (DES51_109126, A0A318KN36)
  hydrogencarbonate + L-glutamine + 2 ATP + H2O = carbamoyl phosphate + L-glutamate + 2 ADP + phosphate + 2 H(+) [RHEA:18633]
  hydrogencarbonate + NH4(+) + 2 ATP = carbamoyl phosphate + 2 ADP + phosphate + 2 H(+) [RHEA:18029]
Step 2 of 3: aspartate carbamoyltransferase (EC 2.1.3.2). Genes: pyrB (DES51_109124, A0A318KK91)
  carbamoyl phosphate + L-aspartate = N-carbamoyl-L-aspartate + phosphate + H(+) [RHEA:20013]
Step 3 of 3: dihydroorotase (EC 3.5.2.3). Genes: pyrC (DES51_11143, A0A318KGL9)
  (S)-dihydroorotate + H2O = N-carbamoyl-L-aspartate + H(+) [RHEA:24296]

Sub-pathway: orotate from (S)-dihydroorotate (NAD(+) route)
Step 1 of 1: dihydroorotate dehydrogenase (NAD(+)) (EC 1.3.1.14). Genes: pyrD (DES51_109128, A0A318KIE3)
  (S)-dihydroorotate + NAD(+) = orotate + NADH + H(+) [RHEA:13513]
  (S)-dihydroorotate + A = orotate + AH2 [RHEA:18073]

Sub-pathway: UMP from orotate
Step 1 of 2: orotate phosphoribosyltransferase (EC 2.4.2.10). Genes: pyrE (DES51_109130, A0A2V2FHP3)
  orotidine 5'-phosphate + diphosphate = orotate + 5-phospho-alpha-D-ribose 1-diphosphate [RHEA:10380]
Step 2 of 2: orotidine-5'-phosphate decarboxylase (EC 4.1.1.23). Genes: pyrF (DES51_109129, A0A2V2FB63)
  orotidine 5'-phosphate + H(+) = UMP + CO2 [RHEA:11596]

Not placed at a step:
Other members. Genes: pyrK (DES51_109127, A0A318KXC1)
